16bestgem Ectocarpus fasciculatus MALE: inositol diphosphates biosynthesis
Organism: Ectocarpus fasciculatus
8 reactions and 7 genes.

1. ATP:1D-myo-inositol 1,3,4,5,6-pentakisphosphate 2-phosphotransferase
   ATP + D-myo-inositol 1,3,4,5,6-pentakisphosphate → ADP + phytate + H+  (cytosol)
   Genes: (E_fasciculatus_M_contig72_16958_1) or (E_fasciculatus_M_contig269_8943_1)

2. 5-diphosphoinositol-1,2,3,4,6-pentakisphosphate synthase
   phytate + ATP → 1D-myoinositol 5-diphosphate 1,2,3,4,6-pentakisphosphate + ADP  (cytosol)
   Genes: (E_fasciculatus_M_contig194_6092_1) or (E_fasciculatus_M_contig169_4869_1) or (E_fasciculatus_M_contig17_4931_1)

3. ATP:1D-myo-inositol-5-diphosphate-pentakisphosphate phosphotransferase
   ATP + 1D-myoinositol 5-diphosphate 1,2,3,4,6-pentakisphosphate → ADP + 1D-myo-inositol 1,5-bis(diphosphate) 2,3,4,6-tetrakisphosphate  (cytosol)
   Genes: (E_fasciculatus_M_contig54_14627_1) or (E_fasciculatus_M_contig194_6092_1) or (E_fasciculatus_M_contig80_17845_1)

4. RXN-10979
   ATP + 1D-myoinositol 5-diphosphate 1,2,3,4,6-pentakisphosphate → ADP + 3,5-bisdiphosphoinositol-1D-myo-inositol 2,3,4,6-tetrakisphosphate  (cytosol)
   Genes: (E_fasciculatus_M_contig54_14627_1) or (E_fasciculatus_M_contig194_6092_1) or (E_fasciculatus_M_contig80_17845_1)

5. RXN-10971
   ATP + phytate + H+ → ADP + 1D-myo-inositol 3-diphosphate 1,2,4,5,6-pentakisphosphate  (cytosol)
   Genes: (E_fasciculatus_M_contig169_4869_1) or (E_fasciculatus_M_contig194_6092_1) or (E_fasciculatus_M_contig17_4931_1)

6. RXN-10973
   1D-myo-inositol 3-diphosphate 1,2,4,5,6-pentakisphosphate + ATP → 3,5-bisdiphosphoinositol-1D-myo-inositol 2,3,4,6-tetrakisphosphate + ADP + H+  (cytosol)
   Genes: (E_fasciculatus_M_contig54_14627_1) or (E_fasciculatus_M_contig194_6092_1) or (E_fasciculatus_M_contig80_17845_1)

7. ATP:1D-myo-inositol-hexakisphosphate phosphotransferase
   ATP + phytate → ADP + 1D-myo-inositol 1-diphosphate 2,3,4,5,6-pentakisphosphate  (cytosol)
   Genes: (E_fasciculatus_M_contig54_14627_1) or (E_fasciculatus_M_contig194_6092_1) or (E_fasciculatus_M_contig80_17845_1) or (E_fasciculatus_M_contig169_4869_1)

8. ATP:1D-myo-inositol 1-diphosphate 2,3,4,5,6-pentakisphosphate 5-phosphotransferase
   1D-myo-inositol 1-diphosphate 2,3,4,5,6-pentakisphosphate + ATP → 1D-myo-inositol 1,5-bis(diphosphate) 2,3,4,6-tetrakisphosphate + ADP  (cytosol)
   Genes: (E_fasciculatus_M_contig80_17845_1) or (E_fasciculatus_M_contig54_14627_1) or (E_fasciculatus_M_contig194_6092_1) or (E_fasciculatus_M_contig17_4931_1) or (E_fasciculatus_M_contig169_4869_1)

Genes: E_fasciculatus_M_contig194_6092_1, E_fasciculatus_M_contig169_4869_1, E_fasciculatus_M_contig17_4931_1, E_fasciculatus_M_contig54_14627_1, E_fasciculatus_M_contig80_17845_1, E_fasciculatus_M_contig72_16958_1, E_fasciculatus_M_contig269_8943_1